One subsystem of EMBL GEMs Pelagirhabdus alkalitolerans S5, a genome-scale metabolic model of Pelagirhabdus alkalitolerans S5: 4 reactions and 4 genes.
The model file names no subsystems; reactions are grouped by the subsystem or pathway that their identifiers have in BiGG, VMH, KEGG or MetaCyc, so a group may be only a fragment of its pathway.

1. Citrate synthase, EC 2.3.3.3
   Acetyl-CoA + H2O + Oxaloacetate -> Citrate + CoA + H+  (cytosol)
   Genes: WP_090793976.1

2. Aconitase, EC 4.2.1.3
   Citrate <-> Isocitrate  (cytosol)
   Genes: WP_090793277.1

3. Isocitrate dehydrogenase (NADP), EC 1.1.1.42
   Isocitrate + NADP+ <-> 2-Oxoglutarate + CO2 + NADPH  (cytosol)
   Genes: WP_090793979.1

4. Fumarase, EC 4.2.1.2
   Fumarate + H2O <-> L-Malate  (cytosol)
   Genes: WP_090797263.1

Genes: WP_090793277.1, WP_090793976.1, WP_090797263.1, WP_090793979.1

Subsystem: Citric Acid Cycle